MapMan bin: RNA biosynthesis > RNA polymerase II-dependent transcription > transcription co-activation > TFIId complex > component TAF2
Species: Oryza sativa Japonica Group
Database: MapMan bin assignment (MapMan store resource 541)
Identifier: 15.3.4.2.3
Parent bin: RNA biosynthesis > RNA polymerase II-dependent transcription > transcription co-activation > TFIId complex

Genes assigned to this bin (1):
- LOC4347029 (transcription initiation factor TFIID subunit 2)
